Organism: Anaerobranca californiensis DSM 14826. Proteins placed by automatic annotation (unreviewed entries).

Member: phosphatidylglycerol--prolipoprotein diacylglyceryl transferase (EC 2.5.1.145). Genes: lgt (SAMN02745227_00275, A0A1M6KWI9), lgt (SAMN02745227_01852, A0A1M6QSP5)
  L-cysteinyl-[prolipoprotein] + a 1,2-diacyl-sn-glycero-3-phospho-(1'-sn-glycerol) = an S-1,2-diacyl-sn-glyceryl-L-cysteinyl-[prolipoprotein] + sn-glycerol 1-phosphate + H(+) [RHEA:56712]

Pathway: lipoprotein biosynthesis (diacylglyceryl transfer) (protein modification) in Anaerobranca californiensis DSM 14826.
